# Chlorocyclohexane and chlorobenzene degradation - Clavibacter nebraskensis
KEGG pathway cmc00361
Organism: Clavibacter nebraskensis (Prokaryotes > Bacteria > Actinomycetota > Clavibacter)
Derived from the reference map by orthology, which does not show that the pathway is active here.
Class: Metabolism > Xenobiotics biodegradation and metabolism

## Reactions
2,5-Dichloro-carboxymethylenebut-2-en-4-olide => 2,5-Dichloro-4-oxohex-2-enedioate. 2,5-Dichloro-carboxymethylenebut-2-en-4-olide + H2O <=> 2,5-Dichloro-4-oxohex-2-enedioate (R06835, EC 3.1.1.45). Catalysed by carboxymethylenebutenolidase: CMN_01498, CMN_02891.
cis-2-Chloro-4-carboxymethylenebut-2-en-1,4-olide => 2-Chloromaleylacetate. cis-2-Chloro-4-carboxymethylenebut-2-en-1,4-olide + H2O <=> 2-Chloromaleylacetate (R05511, EC 3.1.1.45). Catalysed by carboxymethylenebutenolidase: CMN_01498, CMN_02891.
trans-4-Carboxymethylenebut-2-en-4-olide => 2-Maleylacetate. trans-4-Carboxymethylenebut-2-en-4-olide + H2O <=> 2-Maleylacetate (R06838, EC 3.1.1.45). Catalysed by carboxymethylenebutenolidase: CMN_01498, CMN_02891.
cis-4-Carboxymethylenebut-2-en-4-olide => 2-Maleylacetate. cis-4-Carboxymethylenebut-2-en-4-olide + H2O <=> 2-Maleylacetate (R03893, EC 3.1.1.45). Catalysed by carboxymethylenebutenolidase: CMN_01498, CMN_02891.
Protoanemonin => cis-Acetylacrylate. Protoanemonin + H2O <=> cis-Acetylacrylate (R05510, EC 3.1.1.45). Catalysed by carboxymethylenebutenolidase: CMN_01498, CMN_02891.
4-Chlorocatechol => 5-Chloro-2-hydroxymuconic semialdehyde. 4-Chlorocatechol + Oxygen <=> 5-Chloro-2-hydroxymuconic semialdehyde (R05406, EC 1.13.11.2). Catalysed by catechol 2,3-dioxygenase: CMN_01686.
2,3,5-Trichlorodienelactone => 2,3,5-Trichloromaleylacetate. 2,3,5-Trichlorodienelactone + H2O <=> 2,3,5-Trichloromaleylacetate (R09136, EC 3.1.1.45). Catalysed by carboxymethylenebutenolidase: CMN_01498, CMN_02891.
